A KEGG organism pathway
Organism: Aequorivita sublithincola (Prokaryotes > Bacteria > Bacteroidota > Aequorivita)
The steps and any description are KEGG's general ones. This genome's genes are matched to them by orthology.

Genes
- Aeqsu_2802: putative endoIII-related endonuclease [K10773; EC 3.2.2.-, 4.2.99.18]
- Aeqsu_2726: Uracil-DNA glycosylase [K03648; EC 3.2.2.27]
- Aeqsu_1352: A/G-specific DNA-adenine glycosylase [K03575; EC 3.2.2.31]
- Aeqsu_1411: DNA-3-methyladenine glycosylase I [K01246; EC 3.2.2.20]
- Aeqsu_0213: exodeoxyribonuclease III [K01142; EC 3.1.11.2]
- Aeqsu_1378: exodeoxyribonuclease III [K01142; EC 3.1.11.2]
- Aeqsu_0965: DNA polymerase I [K02335; EC 2.7.7.7]
- Aeqsu_1059: exonuclease RecJ [K07462; EC 3.1.-.-]
- Aeqsu_3237: DNA ligase, NAD-dependent [K01972; EC 6.5.1.2]

This pathway is Base excision repair - Aequorivita sublithincola.
KEGG pathway asl03410
Class: Genetic Information Processing > Replication and repair
